CTP biosynthesis via de novo pathway in Sphingobacterium paucimobilis HER1398

Class: Pyrimidine metabolism. Proteins placed by automatic annotation (unreviewed entries).

Sub-pathway: UDP from UMP (UMPK route)
Step 1 of 1: UMP kinase (EC 2.7.4.22). Genes: pyrH (M472_18410, U2J733)
  UMP + ATP = UDP + ADP [RHEA:24400]

Sub-pathway: CTP from UDP
Step 2 of 2: CTP synthase (glutamine hydrolyzing) (EC 6.3.4.2). Genes: pyrG (M472_17100, U2HFC8)
  UTP + L-glutamine + ATP + H2O = CTP + L-glutamate + ADP + phosphate + 2 H(+) [RHEA:26426]
  UTP + NH4(+) + ATP = CTP + ADP + phosphate + 2 H(+) [RHEA:16597]
  L-glutamine + H2O = L-glutamate + NH4(+) [RHEA:15889]
